Pentose and glucuronate interconversion in Pedobacter psychroterrae

Class: Carbohydrate metabolism. Proteins placed by automatic annotation (unreviewed entries).

Member: mannonate dehydratase (EC 4.2.1.8). Genes: uxuA (EZ437_18870, A0A4R0ND73), uxuA (EZ437_16285, A0A4R0NGU9), EZ437_12535 (A0A4R0NPC6)
  D-mannonate = 2-dehydro-3-deoxy-D-gluconate + H2O [RHEA:20097]
Member: glucuronate isomerase (EC 5.3.1.12). Genes: uxaC (EZ437_18865, A0A4R0NDA9), uxaC (EZ437_12520, A0A4R0NL81)
  aldehydo-D-galacturonate = keto-D-tagaturonate [RHEA:27702]
  D-glucuronate = D-fructuronate [RHEA:13049]
